MMP2
Organism: Ovis aries

Receptors in cell-cell communication lists:
FGFR1: listed by ConnectomeDB2025; inferred from the human pair; PMID 8692946
PECAM1: listed by ConnectomeDB2025; inferred from the human pair; PMID 30793207